# Alanine, aspartate and glutamate metabolism - Microcebus murinus (gray mouse lemur)
KEGG pathway mmur00250
Organism: Microcebus murinus (gray mouse lemur) (Eukaryotes > Animals > Mammals > Primates)
Derived from the reference map by orthology, which does not show that the pathway is active here.
Class: Metabolism > Amino acid metabolism

[GABA (gamma-Aminobutyrate) shunt (module M00027, complete in this genome)]
Step 1: L-Glutamate => 4-Aminobutanoate. L-Glutamate <=> 4-Aminobutanoate + CO2 (R00261, EC 4.1.1.15). Catalysed by glutamate decarboxylase: GAD2 (105878118), GAD1 (105880707), 105881691.
Step 2: 4-Aminobutanoate <=> Succinate semialdehyde. 4-Aminobutanoate + 2-Oxoglutarate <=> Succinate semialdehyde + L-Glutamate (R01648, EC 2.6.1.19). Catalysed by 4-aminobutyrate aminotransferase / (S)-3-amino-2-methylpropionate transaminase: ABAT (105882671).
Step 3: Succinate semialdehyde => Succinate. Succinate semialdehyde + NAD+ + H2O <=> Succinate + NADH + H+ (R00713, EC 1.2.1.24). Catalysed by succinate-semialdehyde dehydrogenase: ALDH5A1 (105865210).

[Further reactions]
* L-Glutamate <=> Ammonia + 2-Oxoglutarate. L-Glutamate + NAD+ + H2O <=> 2-Oxoglutarate + Ammonia + NADH + H+ (R00243, EC 1.4.1.3). Catalysed by glutamate dehydrogenase (NAD(P)+): GLUD1 (105884279).
* L-Glutamate <=> Ammonia + 2-Oxoglutarate. L-Glutamate + NADP+ + H2O <=> 2-Oxoglutarate + Ammonia + NADPH + H+ (R00248, EC 1.4.1.3). Catalysed by glutamate dehydrogenase (NAD(P)+): GLUD1.
* L-Glutamate => L-Glutamine. ATP + L-Glutamate + Ammonia <=> ADP + Orthophosphate + L-Glutamine (R00253, EC 6.3.1.2). Catalysed by glutamine synthetase: GLUL (105854947).
* L-Glutamine => Ammonia + L-Glutamate. L-Glutamine + H2O <=> L-Glutamate + Ammonia (R00256, EC 3.5.1.2, 6.3.5.5). Catalysed by glutaminase: GLS2 (105865452), 105873883, GLS (105877907); carbamoyl-phosphate synthase / aspartate carbamoyltransferase / dihydroorotase: CAD (105884399).
* Ammonia => Carbamoyl phosphate. 2 ATP + Ammonia + CO2 + H2O <=> 2 ADP + Orthophosphate + Carbamoyl phosphate (R00149, EC 6.3.4.16). Catalysed by carbamoyl-phosphate synthase (ammonia): CPS1 (105863911).
* L-Glutamine => Carbamoyl phosphate. 2 ATP + L-Glutamine + HCO3- + H2O <=> 2 ADP + Orthophosphate + L-Glutamate + Carbamoyl phosphate (R00575, EC 6.3.5.5). Catalysed by carbamoyl-phosphate synthase / aspartate carbamoyltransferase / dihydroorotase: CAD.
* 2-Oxoglutaramate => 2-Oxoglutarate. 2-Oxoglutaramate + H2O <=> 2-Oxoglutarate + Ammonia (R00269, EC 3.5.1.3). Catalysed by omega-amidase: NIT2 (105859364).
* L-Glutamine => D-Glucosamine 6-phosphate. L-Glutamine + D-Fructose 6-phosphate <=> L-Glutamate + D-Glucosamine 6-phosphate (R00768, EC 2.6.1.16). Catalysed by glutamine---fructose-6-phosphate transaminase (isomerizing): GFPT1 (105863260), GFPT2 (105865756).
* L-Glutamine => 5-Phosphoribosylamine. 5-Phosphoribosylamine + Diphosphate + L-Glutamate <=> L-Glutamine + 5-Phospho-alpha-D-ribose 1-diphosphate + H2O (R01072, EC 2.4.2.14). Catalysed by amidophosphoribosyltransferase: 105860375, PPAT (105867859).
* (S)-1-Pyrroline-5-carboxylate <=> L-Glutamate. (S)-1-Pyrroline-5-carboxylate + NAD+ + 2 H2O <=> L-Glutamate + NADH + H+ (R00707, EC 1.2.1.88). Catalysed by 1-pyrroline-5-carboxylate dehydrogenase: ALDH4A1 (105865474).
* (S)-1-Pyrroline-5-carboxylate <=> L-Glutamate. (S)-1-Pyrroline-5-carboxylate + NADP+ + 2 H2O <=> L-Glutamate + NADPH + H+ (R00708, EC 1.2.1.88). Catalysed by 1-pyrroline-5-carboxylate dehydrogenase: ALDH4A1.
* Citrate => beta-Citryl-L-glutamate. ATP + Citrate + L-Glutamate <=> ADP + Orthophosphate + beta-Citryl-L-glutamate (R10677, EC 6.3.1.17). Catalysed by beta-citrylglutamate/N-acetylaspartylglutamate synthase: RIMKLB (105878274).
* L-Alanine <=> Pyruvate. L-Alanine + 2-Oxoglutarate <=> Pyruvate + L-Glutamate (R00258, EC 2.6.1.2). Catalysed by alanine transaminase: GPT (105868835), GPT2 (105876215).
* L-Alanine => Pyruvate. L-Alanine + Glyoxylate <=> Pyruvate + Glycine (R00369, EC 2.6.1.44). Catalysed by alanine-glyoxylate transaminase / (R)-3-amino-2-methylpropionate-pyruvate transaminase: AGXT2 (105867781); alanine-glyoxylate transaminase / serine-glyoxylate transaminase / serine-pyruvate transaminase: AGXT (105866433).
* 2-Oxosuccinamate => Oxaloacetate. 2-Oxosuccinamate + H2O <=> Oxaloacetate + Ammonia (R00348, EC 3.5.1.3). Catalysed by omega-amidase: NIT2.
* L-Aspartate <=> Oxaloacetate. L-Aspartate + 2-Oxoglutarate <=> Oxaloacetate + L-Glutamate (R00355, EC 2.6.1.1). Catalysed by aspartate aminotransferase, cytoplasmic: GOT1L1 (105870385), GOT1 (105873330); aspartate aminotransferase, mitochondrial: GOT2 (105859792), 105883666.
* L-Aspartate => Oxaloacetate. L-Aspartate + H2O + Oxygen <=> Oxaloacetate + Ammonia + Hydrogen peroxide (R00357, EC 1.4.3.2). Catalysed by L-amino-acid oxidase: IL4I1 (105865621).
* D-Aspartate => Oxaloacetate. D-Aspartate + H2O + Oxygen <=> Oxaloacetate + Ammonia + Hydrogen peroxide (R00359, EC 1.4.3.1). Catalysed by D-aspartate oxidase: DDO (105864959).
* L-Asparagine => L-Aspartate. L-Asparagine + H2O <=> L-Aspartate + Ammonia (R00485, EC 3.5.1.1). Catalysed by L-asparaginase / beta-aspartyl-peptidase: ASRGL1 (105878604).
* L-Aspartate => N-Acetyl-L-aspartate. Acetyl-CoA + L-Aspartate <=> CoA + N-Acetyl-L-aspartate (R00487, EC 2.3.1.17). Catalysed by aspartate N-acetyltransferase: ASPNAT (105856037).
* N-Acetyl-L-aspartate => L-Aspartate. N-Acetyl-L-aspartate + H2O <=> Acetate + L-Aspartate (R00488, EC 3.5.1.15). Catalysed by aspartoacylase: ASPA (105879232).
* L-Aspartate <=> L-Asparagine. ATP + L-Aspartate + L-Glutamine + H2O <=> AMP + Diphosphate + L-Asparagine + L-Glutamate (R00578, EC 6.3.5.4). Catalysed by asparagine synthase (glutamine-hydrolysing): ASNS (105867286).
* L-Aspartate => N6-(1,2-Dicarboxyethyl)-AMP. GTP + IMP + L-Aspartate <=> GDP + Orthophosphate + N6-(1,2-Dicarboxyethyl)-AMP (R01135, EC 6.3.4.4). Catalysed by adenylosuccinate synthase: ADSS1 (105861096), ADSS2 (105863803).
* N6-(1,2-Dicarboxyethyl)-AMP => Fumarate. N6-(1,2-Dicarboxyethyl)-AMP <=> Fumarate + AMP (R01083, EC 4.3.2.2). Catalysed by adenylosuccinate lyase: ADSL (105858498).
* L-Aspartate => N-Carbamoyl-L-aspartate. Carbamoyl phosphate + L-Aspartate <=> Orthophosphate + N-Carbamoyl-L-aspartate (R01397, EC 2.1.3.2). Catalysed by carbamoyl-phosphate synthase / aspartate carbamoyltransferase / dihydroorotase: CAD.
* L-Aspartate => N-(L-Arginino)succinate. ATP + L-Citrulline + L-Aspartate <=> AMP + Diphosphate + N-(L-Arginino)succinate (R01954, EC 6.3.4.5). Catalysed by argininosuccinate synthase: ASS1 (105865714).
* N-(L-Arginino)succinate => Fumarate. N-(L-Arginino)succinate <=> Fumarate + L-Arginine (R01086, EC 4.3.2.1). Catalysed by argininosuccinate lyase: ASL (105871010).
* N-Acetyl-L-aspartate => N-Acetylaspartylglutamate. ATP + N-Acetyl-L-aspartate + L-Glutamate <=> ADP + Orthophosphate + N-Acetylaspartylglutamate (R10678, EC 6.3.2.41, 6.3.2.42). Catalysed by beta-citrylglutamate/N-acetylaspartylglutamate synthase: RIMKLB; N-acetylaspartylglutamate/N-acetylaspartylglutamylglutamate synthase: RIMKLA (105862291).
* N-Acetylaspartylglutamate => N-Acetyl-L-aspartate. N-Acetylaspartylglutamate + H2O <=> N-Acetyl-L-aspartate + L-Glutamate (R10687, EC 3.4.17.21). Catalysed by glutamate carboxypeptidase II (folate hydrolase 1): 105865102, FOLH1 (105865103).
* N-Acetylaspartylglutamate => N-Acetylaspartylglutamylglutamate. ATP + N-Acetylaspartylglutamate + L-Glutamate <=> ADP + Orthophosphate + N-Acetylaspartylglutamylglutamate (R10693, EC 6.3.2.42). Catalysed by N-acetylaspartylglutamate/N-acetylaspartylglutamylglutamate synthase: RIMKLA.
* N-Acetylaspartylglutamylglutamate => N-Acetylaspartylglutamate. N-Acetylaspartylglutamylglutamate + H2O <=> N-Acetylaspartylglutamate + L-Glutamate (R10688, EC 3.4.17.21). Catalysed by glutamate carboxypeptidase II (folate hydrolase 1): 105865102, FOLH1.

[Compounds on the reference map, across all species]
Ammonia; Pyruvate; L-Glutamate; 2-Oxoglutarate; Oxaloacetate; L-Alanine; Succinate; L-Aspartate; L-Glutamine; Fumarate; L-Asparagine; Citrate; Carbamoyl phosphate; Succinate semialdehyde; 4-Aminobutanoate; D-Glucosamine 6-phosphate; D-Aspartate; N-Carbamoyl-L-aspartate; 2-Oxoglutaramate; N-Acetyl-L-aspartate; 2-Oxosuccinamate; 5-Phosphoribosylamine; N-(L-Arginino)succinate; N6-(1,2-Dicarboxyethyl)-AMP; (S)-1-Pyrroline-5-carboxylate; N-Acetylaspartylglutamate; beta-Citryl-L-glutamate; N-Acetylaspartylglutamylglutamate

[Modules complete in this genome]
* GABA (gamma-Aminobutyrate) shunt (M00027)

[Related pathways]
* Glycolysis / Gluconeogenesis; Citrate cycle (TCA cycle); Arginine biosynthesis; Purine metabolism; Pyrimidine metabolism; Glycine, serine and threonine metabolism; Arginine and proline metabolism; Histidine metabolism; beta-Alanine metabolism; D-Amino acid metabolism; Glutathione metabolism; Amino sugar and nucleotide sugar metabolism; Pyruvate metabolism; Glyoxylate and dicarboxylate metabolism; Butanoate metabolism; Nicotinate and nicotinamide metabolism; Pantothenate and CoA biosynthesis; Porphyrin metabolism; Nitrogen metabolism
